Cndp2
Organism: Mus musculus (translated from human by orthology)
Evidence: text mining, prediction, high-throughput screens or automatic expansion of pathway diagrams; not curated as such by hand
Identifier: Q9D1A2
Protein name: Cytosolic non-specific dipeptidase

Text-mined or predicted regulation:
1. Transcription factors without a cited paper, each regulates transcription of Cndp2: Cebpa, Ctcf, Egr1, Esr1, Ets1, Fos, Hnf4a, Mitf, Sox2, Stat1, Tfap2c [PAZAR, DoRothEA confidence D]; E2f1 [ARACNe-GTEx, PAZAR, DoRothEA confidence D]; Jund [ENCODE-proximal]; Smad4 [ReMap, DoRothEA confidence D]